AMP biosynthesis via de novo pathway in Armillaria gallica

Class: Purine metabolism. Proteins placed by automatic annotation (unreviewed entries).

Sub-pathway: AMP from IMP
Step 1 of 2: adenylosuccinate synthase (EC 6.3.4.4). Genes: ARMGADRAFT_966859 (A0A2H3DR23)
  IMP + L-aspartate + GTP = N(6)-(1,2-dicarboxyethyl)-AMP + GDP + phosphate + 2 H(+) [RHEA:15753]
Step 2 of 2: adenylosuccinate lyase (EC 4.3.2.2). Genes: ARMGADRAFT_1049913 (A0A2H3E3M7)
  N(6)-(1,2-dicarboxyethyl)-AMP = fumarate + AMP [RHEA:16853]
  (2S)-2-[5-amino-1-(5-phospho-beta-D-ribosyl)imidazole-4-carboxamido]succinate = 5-amino-1-(5-phospho-beta-D-ribosyl)imidazole-4-carboxamide + fumarate [RHEA:23920]
